Organism: Eremothecium sinecaudum. Proteins placed by automatic annotation (unreviewed entries).

Sub-pathway: N-acetyl-alpha-D-glucosamine 1-phosphate from alpha-D-glucosamine 6-phosphate (route I)
Step 1 of 2: glucosamine-phosphate N-acetyltransferase (EC 2.3.1.4). Genes: AW171_hschr42146 (A0A0X8HQS7)
  D-glucosamine 6-phosphate + acetyl-CoA = N-acetyl-D-glucosamine 6-phosphate + CoA + H(+) [RHEA:10292]
Step 2 of 2: phosphoacetylglucosamine mutase (EC 5.4.2.3). Genes: AW171_hschr32050 (A0A0X8HRM4)
  N-acetyl-alpha-D-glucosamine 1-phosphate = N-acetyl-D-glucosamine 6-phosphate [RHEA:23804]

Sub-pathway: alpha-D-glucosamine 6-phosphate from D-fructose 6-phosphate
Step 1 of 1: glutamine--fructose-6-phosphate transaminase (isomerizing) (EC 2.6.1.16). Genes: AW171_hschr2389 (A0A109UX04)
  D-fructose 6-phosphate + L-glutamine = D-glucosamine 6-phosphate + L-glutamate [RHEA:13237]

Pathway: UDP-N-acetyl-alpha-D-glucosamine biosynthesis (nucleotide-sugar biosynthesis) in Eremothecium sinecaudum.
